Clusters of the STRING functional association network
Organism: Pseudomonas koreensis

Chorismate biosynthetic process, and Chorismate mutase type II: aroK (Shikimate kinase); aroB (3-dehydroquinate synthase); aroC (Chorismate synthase); aroA (Bifunctional prephenate dehydrogenase/3-phosphoshikimate 1-carboxyviny); hisC-2 (Histidinol-phosphate transaminase); ANH99335.1 (Chorismate mutase); aroE-2 (Shikimate dehydrogenase)
Histidine biosynthesis: hisB (Imidazoleglycerol-phosphate dehydratase); hisH (Imidazole glycerol phosphate synthase, glutamine amidotransferase subu); hisA (1-(5-phosphoribosyl)-5-[(5- phosphoribosylamino)methylideneamino]imida); hisF (Imidazole glycerol phosphate synthase subunit HisF); hisE (phosphoribosyl-ATP diphosphatase); hisI (phosphoribosyl-AMP cyclohydrolase); hisZ (ATP phosphoribosyltransferase regulatory subunit); hisG (ATP phosphoribosyltransferase); hisD (Histidinol dehydrogenase); hisC (Histidinol-phosphate transaminase); ANH97480.1 (Phosphoserine phosphatase)
Histidine biosynthesis: hisB (Imidazoleglycerol-phosphate dehydratase); hisH (Imidazole glycerol phosphate synthase, glutamine amidotransferase subu); hisA (1-(5-phosphoribosyl)-5-[(5- phosphoribosylamino)methylideneamino]imida); hisF (Imidazole glycerol phosphate synthase subunit HisF); hisE (phosphoribosyl-ATP diphosphatase); hisI (phosphoribosyl-AMP cyclohydrolase)
Branched-chain amino acid biosynthetic process, and Threonine biosynthetic process: dapB (4-hydroxy-tetrahydrodipicolinate reductase); ANH96688.1 (Amino acid dehydrogenase); ANH96796.1 (Homoserine dehydrogenase); ANH96797.1 (Threonine synthase); dapA (4-hydroxy-tetrahydrodipicolinate synthase); ANH97862.1 (Branched-chain amino acid aminotransferase); ANH98561.1 (Dihydroxy-acid dehydratase); ANH99033.1 (Aspartate-semialdehyde dehydrogenase); asd (Aspartate-semialdehyde dehydrogenase); leuB (3-isopropylmalate dehydrogenase); leuD (3-isopropylmalate dehydratase small subunit); leuC (3-isopropylmalate dehydratase large subunit); leuD-2 (3-isopropylmalate dehydratase small subunit); leuC-2 (3-isopropylmalate dehydratase large subunit); ANH99519.1 (Aspartate kinase); ANH99706.1 (Aldehyde dehydrogenase); ANH99707.1 (Hypothetical protein); leuA (2-isopropylmalate synthase); ilvC (Ketol-acid reductoisomerase); ilvH (Acetolactate synthase small subunit); ANI01020.1 (Acetolactate synthase, large subunit, biosynthetic type); ilvD (Dihydroxy-acid dehydratase); ilvA (PLP-dependent threonine dehydratase)
Branched-chain amino acid biosynthesis, and Acetolactate synthase activity: ANH96688.1 (Amino acid dehydrogenase); ANH96796.1 (Homoserine dehydrogenase); ANH96797.1 (Threonine synthase); ANH97862.1 (Branched-chain amino acid aminotransferase); ANH98561.1 (Dihydroxy-acid dehydratase); leuB (3-isopropylmalate dehydrogenase); leuD (3-isopropylmalate dehydratase small subunit); leuC (3-isopropylmalate dehydratase large subunit); leuD-2 (3-isopropylmalate dehydratase small subunit); leuC-2 (3-isopropylmalate dehydratase large subunit); ANH99706.1 (Aldehyde dehydrogenase); ANH99707.1 (Hypothetical protein); leuA (2-isopropylmalate synthase); ilvC (Ketol-acid reductoisomerase); ilvH (Acetolactate synthase small subunit); ANI01020.1 (Acetolactate synthase, large subunit, biosynthetic type); ilvD (Dihydroxy-acid dehydratase); ilvA (PLP-dependent threonine dehydratase)
Branched-chain amino acid biosynthesis, and ACT domain: ANH96796.1 (Homoserine dehydrogenase); ANH96797.1 (Threonine synthase); ANH98561.1 (Dihydroxy-acid dehydratase); leuB (3-isopropylmalate dehydrogenase); leuD (3-isopropylmalate dehydratase small subunit); leuC (3-isopropylmalate dehydratase large subunit); leuD-2 (3-isopropylmalate dehydratase small subunit); leuC-2 (3-isopropylmalate dehydratase large subunit); ilvC (Ketol-acid reductoisomerase); ilvH (Acetolactate synthase small subunit); ANI01020.1 (Acetolactate synthase, large subunit, biosynthetic type); ilvA (PLP-dependent threonine dehydratase)
C5-Branched dibasic acid metabolism: leuB (3-isopropylmalate dehydrogenase); leuD (3-isopropylmalate dehydratase small subunit); leuC (3-isopropylmalate dehydratase large subunit); ilvC (Ketol-acid reductoisomerase); ilvH (Acetolactate synthase small subunit); ANI01020.1 (Acetolactate synthase, large subunit, biosynthetic type)
Monobactam biosynthesis, and Semialdehyde dehydrogenase, NAD binding domain: dapB (4-hydroxy-tetrahydrodipicolinate reductase); dapA (4-hydroxy-tetrahydrodipicolinate synthase); ANH99033.1 (Aspartate-semialdehyde dehydrogenase); asd (Aspartate-semialdehyde dehydrogenase); ANH99519.1 (Aspartate kinase)
Glutamine family amino acid biosynthetic process, and Arginine catabolic process to ornithine: ANH96164.1 (Prolyl aminopeptidase); putA (Delta-1-pyrroline-5-carboxylate dehydrogenase); ANH98221.1 (Argininosuccinate lyase); ANH98719.1 (Glutamate-5-semialdehyde dehydrogenase); ANH99628.1 (Arginine-ornithine antiporter); ANH99629.1 (Arginine-ornithine antiporter); arcA (Arginine deiminase); ANH99631.1 (Ornithine carbamoyltransferase); ANH99632.1 (Carbamate kinase); argJ (Bifunctional ornithine acetyltransferase/N-acetylglutamate synthase); argG (Argininosuccinate synthase); ANH99762.1 (Ornithine carbamoyltransferase); argD-2 (Acetylornithine aminotransferase); ANI00034.1 (ATPase); ANI00035.1 (Fis family transcriptional regulator); proB (Glutamate 5-kinase); proA (Glutamate-5-semialdehyde dehydrogenase); argC (N-acetyl-gamma-glutamyl-phosphate reductase); ANI00370.1 (Acetylornithine aminotransferase); proC (Pyrroline-5-carboxylate reductase); argA (Amino-acid N-acetyltransferase); ANI00607.1 (Acetylornithine deacetylase); argH (Argininosuccinate lyase); argB (Acetylglutamate kinase)
Arginine biosynthetic process, and Arginine catabolic process to ornithine: ANH98221.1 (Argininosuccinate lyase); ANH99628.1 (Arginine-ornithine antiporter); ANH99629.1 (Arginine-ornithine antiporter); arcA (Arginine deiminase); ANH99631.1 (Ornithine carbamoyltransferase); ANH99632.1 (Carbamate kinase); argJ (Bifunctional ornithine acetyltransferase/N-acetylglutamate synthase); argG (Argininosuccinate synthase); ANH99762.1 (Ornithine carbamoyltransferase); argD-2 (Acetylornithine aminotransferase); argC (N-acetyl-gamma-glutamyl-phosphate reductase); ANI00370.1 (Acetylornithine aminotransferase); argA (Amino-acid N-acetyltransferase); ANI00607.1 (Acetylornithine deacetylase); argH (Argininosuccinate lyase); argB (Acetylglutamate kinase)
Arginine biosynthesis: argJ (Bifunctional ornithine acetyltransferase/N-acetylglutamate synthase); argG (Argininosuccinate synthase); argC (N-acetyl-gamma-glutamyl-phosphate reductase); argA (Amino-acid N-acetyltransferase); argH (Argininosuccinate lyase); argB (Acetylglutamate kinase)
Arginine catabolic process to ornithine, and Ornithine carbamoyltransferase activity: ANH99629.1 (Arginine-ornithine antiporter); arcA (Arginine deiminase); ANH99631.1 (Ornithine carbamoyltransferase); ANH99632.1 (Carbamate kinase); ANH99762.1 (Ornithine carbamoyltransferase)
L-proline biosynthetic process: ANH96164.1 (Prolyl aminopeptidase); ANH98719.1 (Glutamate-5-semialdehyde dehydrogenase); proB (Glutamate 5-kinase); proA (Glutamate-5-semialdehyde dehydrogenase); proC (Pyrroline-5-carboxylate reductase)
Mixed, incl. Lysine biosynthetic process, and DNA integration: dapE (Succinyl-diaminopimelate desuccinylase); ANH96860.1 (Succinyldiaminopimelate transaminase); ANH97605.1 (Diaminopimelate epimerase); ANI00568.1 (Phosphoenolpyruvate--protein phosphotransferase); rppH (RNA pyrophosphohydrolase); ANI00569.1 (Phosphoserine phosphatase); lysA (Diaminopimelate decarboxylase); dapF (Diaminopimelate epimerase); ANI00683.1 (Hypothetical protein); xerC (Tyrosine recombinase XerC); ANI00685.1 (HAD family hydrolase)
Lysine biosynthesis, and DNA integration: lysA (Diaminopimelate decarboxylase); dapF (Diaminopimelate epimerase); ANI00683.1 (Hypothetical protein); xerC (Tyrosine recombinase XerC); ANI00685.1 (HAD family hydrolase)
Mixed, incl. Sulfur metabolism, and Cysteine and methionine metabolism: metN (Methionine ABC transporter ATP-binding protein); ANH95881.1 (Metal ABC transporter permease); ANH95882.1 (Methionine ABC transporter substrate-binding protein); ANH95993.1 (Hypothetical protein); ANH95994.1 (ABC transporter permease); cysT (Sulfate ABC transporter permease subunit CysT); cysW (Sulfate ABC transporter permease subunit CysW); cysA (Sulfate ABC transporter ATP-binding protein); ANH96021.1 (Methionine ABC transporter substrate-binding protein); ANH96031.1 (ABC transporter permease); metN-2 (ABC transporter); ANH96033.1 (Methionine ABC transporter substrate-binding protein); ANH96041.1 (Serine acetyltransferase); ANH96274.1 (Adenylyl-sulfate kinase); serB (Phosphoserine phosphatase SerB); cysD (Sulfate adenylyltransferase small subunit); cysN (Bifunctional sulfate adenylyltransferase subunit 1/adenylylsulfate kin); ANH96998.1 (Cysteine synthase); ANH97142.1 (Cysteine synthase A); ANH97320.1 (Thiosulfate transporter subunit); cysH (Phosphoadenosine phosphosulfate reductase); cysS (cysteine--tRNA ligase); cysG (uroporphyrinogen-III C-methyltransferase); ANH97974.1 (2-oxobutyrate oxidase); ANH97975.1 (Metal ABC transporter substrate-binding protein); A8L59_11305 (Methionine ABC transporter ATP-binding protein); ANH98098.1 (Sulfite reductase); ANH98099.1 (Oxidoreductase); ANH98469.1 (Methionine synthase); ANH98473.1 (Sulfite reductase); ANH98474.1 (Oxidoreductase); metE (5-methyltetrahydropteroyltriglutamate-- homocysteine S-methyltransfera); ANH98581.1 (Cystathionine beta-synthase); ANH98582.1 (Cystathionine beta-lyase); metZ (O-succinylhomoserine sulfhydrylase); pdxB (4-phosphoerythronate dehydrogenase); serC (Phosphoserine transaminase); ANH99472.1 (Cysteine synthase B); ANH99637.1 (L-serine ammonia-lyase); cysE (Serine O-acetyltransferase); ANI00440.1 (L-serine ammonia-lyase); metK (Methionine adenosyltransferase); ahcY (Adenosylhomocysteinase); ANI01038.1 (Methylenetetrahydrofolate reductase [NAD(P)H]); ANI00577.1 (D-3-phosphoglycerate dehydrogenase); ANI00692.1 (Hypothetical protein); ANI00694.1 (Hypothetical protein); ANI00695.1 (Adenylyl-sulfate kinase); ANI00696.1 (Methyltransferase); ANI00697.1 (Phosphoenolpyruvate synthase); ANI00698.1 (Gamma-glutamyl-gamma-aminobutyrate hydrolase); ANI00699.1 (Nucleotidyl transferase)
Mixed, incl. Sulfur metabolism, and Cysteine and methionine metabolism: metN (Methionine ABC transporter ATP-binding protein); ANH95881.1 (Metal ABC transporter permease); ANH95882.1 (Methionine ABC transporter substrate-binding protein); ANH95993.1 (Hypothetical protein); ANH95994.1 (ABC transporter permease); cysT (Sulfate ABC transporter permease subunit CysT); cysW (Sulfate ABC transporter permease subunit CysW); cysA (Sulfate ABC transporter ATP-binding protein); ANH96021.1 (Methionine ABC transporter substrate-binding protein); ANH96031.1 (ABC transporter permease); metN-2 (ABC transporter); ANH96033.1 (Methionine ABC transporter substrate-binding protein); ANH96041.1 (Serine acetyltransferase); ANH96274.1 (Adenylyl-sulfate kinase); serB (Phosphoserine phosphatase SerB); cysD (Sulfate adenylyltransferase small subunit); cysN (Bifunctional sulfate adenylyltransferase subunit 1/adenylylsulfate kin); ANH96998.1 (Cysteine synthase); ANH97142.1 (Cysteine synthase A); ANH97320.1 (Thiosulfate transporter subunit); cysH (Phosphoadenosine phosphosulfate reductase); cysS (cysteine--tRNA ligase); cysG (uroporphyrinogen-III C-methyltransferase); ANH97974.1 (2-oxobutyrate oxidase); ANH97975.1 (Metal ABC transporter substrate-binding protein); A8L59_11305 (Methionine ABC transporter ATP-binding protein); ANH98098.1 (Sulfite reductase); ANH98099.1 (Oxidoreductase); ANH98469.1 (Methionine synthase); ANH98473.1 (Sulfite reductase); ANH98474.1 (Oxidoreductase); metE (5-methyltetrahydropteroyltriglutamate-- homocysteine S-methyltransfera); ANH98581.1 (Cystathionine beta-synthase); ANH98582.1 (Cystathionine beta-lyase); metZ (O-succinylhomoserine sulfhydrylase); pdxB (4-phosphoerythronate dehydrogenase); serC (Phosphoserine transaminase); ANH99472.1 (Cysteine synthase B); ANH99637.1 (L-serine ammonia-lyase); cysE (Serine O-acetyltransferase); ANI00440.1 (L-serine ammonia-lyase); metK (Methionine adenosyltransferase); ahcY (Adenosylhomocysteinase); ANI01038.1 (Methylenetetrahydrofolate reductase [NAD(P)H]); ANI00577.1 (D-3-phosphoglycerate dehydrogenase)
Sulfur metabolism, and Cysteine and methionine metabolism: ANH95993.1 (Hypothetical protein); ANH95994.1 (ABC transporter permease); cysT (Sulfate ABC transporter permease subunit CysT); cysW (Sulfate ABC transporter permease subunit CysW); cysA (Sulfate ABC transporter ATP-binding protein); ANH96041.1 (Serine acetyltransferase); ANH96274.1 (Adenylyl-sulfate kinase); serB (Phosphoserine phosphatase SerB); cysD (Sulfate adenylyltransferase small subunit); cysN (Bifunctional sulfate adenylyltransferase subunit 1/adenylylsulfate kin); ANH96998.1 (Cysteine synthase); ANH97142.1 (Cysteine synthase A); ANH97320.1 (Thiosulfate transporter subunit); cysH (Phosphoadenosine phosphosulfate reductase); cysS (cysteine--tRNA ligase); cysG (uroporphyrinogen-III C-methyltransferase); ANH98098.1 (Sulfite reductase); ANH98099.1 (Oxidoreductase); ANH98469.1 (Methionine synthase); ANH98473.1 (Sulfite reductase); ANH98474.1 (Oxidoreductase); metE (5-methyltetrahydropteroyltriglutamate-- homocysteine S-methyltransfera); ANH98581.1 (Cystathionine beta-synthase); ANH98582.1 (Cystathionine beta-lyase); metZ (O-succinylhomoserine sulfhydrylase); pdxB (4-phosphoerythronate dehydrogenase); serC (Phosphoserine transaminase); ANH99472.1 (Cysteine synthase B); ANH99637.1 (L-serine ammonia-lyase); cysE (Serine O-acetyltransferase); ANI00440.1 (L-serine ammonia-lyase); metK (Methionine adenosyltransferase); ahcY (Adenosylhomocysteinase); ANI01038.1 (Methylenetetrahydrofolate reductase [NAD(P)H]); ANI00577.1 (D-3-phosphoglycerate dehydrogenase)
Large ribosomal subunit, and rRNA-binding: rplO (50S ribosomal protein L15); rpmD (50S ribosomal protein L30); rplR (50S ribosomal protein L18); rplF (50S ribosomal protein L6); rplE (50S ribosomal protein L5); rplX (50S ribosomal protein L24); rplN (50S ribosomal protein L14); rpmC (50S ribosomal protein L29); rplP (50S ribosomal protein L16); rplV (50S ribosomal protein L22); rplB (50S ribosomal protein L2); rplW (50S ribosomal protein L23); rplC (50S ribosomal protein L3)
Cysteine and methionine metabolism, and Cystathionine gamma-lyase activity: ANH96041.1 (Serine acetyltransferase); serB (Phosphoserine phosphatase SerB); ANH96998.1 (Cysteine synthase); ANH97142.1 (Cysteine synthase A); cysS (cysteine--tRNA ligase); ANH98469.1 (Methionine synthase); metE (5-methyltetrahydropteroyltriglutamate-- homocysteine S-methyltransfera); ANH98581.1 (Cystathionine beta-synthase); ANH98582.1 (Cystathionine beta-lyase); metZ (O-succinylhomoserine sulfhydrylase); pdxB (4-phosphoerythronate dehydrogenase); serC (Phosphoserine transaminase); ANH99472.1 (Cysteine synthase B); ANH99637.1 (L-serine ammonia-lyase); cysE (Serine O-acetyltransferase); ANI00440.1 (L-serine ammonia-lyase); metK (Methionine adenosyltransferase); ahcY (Adenosylhomocysteinase); ANI01038.1 (Methylenetetrahydrofolate reductase [NAD(P)H]); ANI00577.1 (D-3-phosphoglycerate dehydrogenase)
Cysteine and methionine metabolism, and Cystathionine gamma-lyase activity: ANH96998.1 (Cysteine synthase); ANH98469.1 (Methionine synthase); metE (5-methyltetrahydropteroyltriglutamate-- homocysteine S-methyltransfera); ANH98581.1 (Cystathionine beta-synthase); ANH98582.1 (Cystathionine beta-lyase); metZ (O-succinylhomoserine sulfhydrylase); pdxB (4-phosphoerythronate dehydrogenase); serC (Phosphoserine transaminase); metK (Methionine adenosyltransferase); ahcY (Adenosylhomocysteinase); ANI01038.1 (Methylenetetrahydrofolate reductase [NAD(P)H]); ANI00577.1 (D-3-phosphoglycerate dehydrogenase)
Sulfur amino acid biosynthetic process: ANH98469.1 (Methionine synthase); metE (5-methyltetrahydropteroyltriglutamate-- homocysteine S-methyltransfera); ANH98581.1 (Cystathionine beta-synthase); ANH98582.1 (Cystathionine beta-lyase); metK (Methionine adenosyltransferase); ANI01038.1 (Methylenetetrahydrofolate reductase [NAD(P)H])
Large ribosomal subunit, and Ribosome: rplE (50S ribosomal protein L5); rplX (50S ribosomal protein L24); rplN (50S ribosomal protein L14); rpmC (50S ribosomal protein L29); rplV (50S ribosomal protein L22)
Cysteine biosynthetic process from serine: ANH96041.1 (Serine acetyltransferase); ANH97142.1 (Cysteine synthase A); cysS (cysteine--tRNA ligase); ANH99472.1 (Cysteine synthase B); cysE (Serine O-acetyltransferase)
Sulfur metabolism: ANH95994.1 (ABC transporter permease); cysT (Sulfate ABC transporter permease subunit CysT); cysW (Sulfate ABC transporter permease subunit CysW); cysA (Sulfate ABC transporter ATP-binding protein); ANH96274.1 (Adenylyl-sulfate kinase); cysD (Sulfate adenylyltransferase small subunit); cysN (Bifunctional sulfate adenylyltransferase subunit 1/adenylylsulfate kin); ANH97320.1 (Thiosulfate transporter subunit); cysH (Phosphoadenosine phosphosulfate reductase); cysG (uroporphyrinogen-III C-methyltransferase); ANH98473.1 (Sulfite reductase)
ABC-type sulfate transporter activity, and Sulfate reduction: ANH95994.1 (ABC transporter permease); cysT (Sulfate ABC transporter permease subunit CysT); cysW (Sulfate ABC transporter permease subunit CysW); cysA (Sulfate ABC transporter ATP-binding protein); cysD (Sulfate adenylyltransferase small subunit)
Sulfate assimilation: ANH96274.1 (Adenylyl-sulfate kinase); cysN (Bifunctional sulfate adenylyltransferase subunit 1/adenylylsulfate kin); cysH (Phosphoadenosine phosphosulfate reductase); cysG (uroporphyrinogen-III C-methyltransferase); ANH98473.1 (Sulfite reductase)
Methionine transmembrane transporter activity, and NlpA lipoprotein: metN (Methionine ABC transporter ATP-binding protein); ANH95881.1 (Metal ABC transporter permease); ANH96021.1 (Methionine ABC transporter substrate-binding protein); ANH96031.1 (ABC transporter permease); metN-2 (ABC transporter); ANH96033.1 (Methionine ABC transporter substrate-binding protein)
Mixed, incl. Adenylylsulphate kinase, and Pyruvate phosphate dikinase, AMP/ATP-binding domain: ANI00695.1 (Adenylyl-sulfate kinase); ANI00696.1 (Methyltransferase); ANI00697.1 (Phosphoenolpyruvate synthase); ANI00698.1 (Gamma-glutamyl-gamma-aminobutyrate hydrolase); ANI00699.1 (Nucleotidyl transferase)
Mixed, incl. Pentose phosphate pathway, and Glycolysis: gpmI (Phosphoglycerate mutase (2,3-diphosphoglycerate-independent)); fbp (Fructose-bisphosphatase); ANH96145.1 (Hypothetical protein); glmM (Phosphoglucosamine mutase); tpiA (Triose-phosphate isomerase); ANH96720.1 (Mannose-1-phosphate guanylyltransferase/mannose-6-phosphate isomerase); ANH96774.1 (Iron dicitrate transport regulator FecR); ANH96775.1 (N-acetylglucosamine-6-phosphate deacetylase); ANH96776.1 (GntR family transcriptional regulator); eno (Phosphopyruvate hydratase); ANH97323.1 (Pyruvate kinase); ANH97324.1 (Hydroxypyruvate reductase); A8L59_08685 (Type IV secretion protein Rhs); ANH97650.1 (Galactose mutarotase); ANH98079.1 (Aldehyde dehydrogenase); ANH98332.1 (Phosphoglucomutase, alpha-D-glucose phosphate-specific); ANH98405.1 (Hydrolase); zwf (Glucose-6-phosphate dehydrogenase); ANH98407.1 (6-phosphogluconate dehydrogenase (decarboxylating)); galU (UTP--glucose-1-phosphate uridylyltransferase); ANH99078.1 (UDP-glucose 4-epimerase GalE); galU-2 (UTP--glucose-1-phosphate uridylyltransferase); ANH99080.1 (Mannose-1-phosphate guanylyltransferase); tal (Transaldolase); ANH99109.1 (Type I glyceraldehyde-3-phosphate dehydrogenase); ANH99604.1 (Keto-deoxy-phosphogluconate aldolase); pgl (6-phosphogluconolactonase); zwf-2 (Glucose-6-phosphate dehydrogenase); ANH99607.1 (Transcriptional regulator HexR); glk (Glucokinase); edd (Phosphogluconate dehydratase); gap (Type I glyceraldehyde-3-phosphate dehydrogenase); ANH99815.1 (Glucose dehydrogenase); prs (Ribose-phosphate pyrophosphokinase); pgi (Glucose-6-phosphate isomerase); ANI00331.1 (Ribulose-phosphate 3-epimerase); fba (Fructose-1,6-bisphosphate aldolase); pgk (Phosphoglycerate kinase); GapA (Erythrose-4-phosphate dehydrogenase); ANI00466.1 (Transketolase); rpiA (Ribose 5-phosphate isomerase A); ANI00726.1 (Phosphoglucomutase); glmS (Glutamine--fructose-6-phosphate aminotransferase); glmU (UDP-N-acetylglucosamine diphosphorylase/glucosamine-1-phosphate N-acet)
Pentose phosphate pathway, and Glycolysis: gpmI (Phosphoglycerate mutase (2,3-diphosphoglycerate-independent)); tpiA (Triose-phosphate isomerase); eno (Phosphopyruvate hydratase); ANH97323.1 (Pyruvate kinase); ANH97324.1 (Hydroxypyruvate reductase); ANH98079.1 (Aldehyde dehydrogenase); ANH98332.1 (Phosphoglucomutase, alpha-D-glucose phosphate-specific); ANH98405.1 (Hydrolase); zwf (Glucose-6-phosphate dehydrogenase); ANH98407.1 (6-phosphogluconate dehydrogenase (decarboxylating)); tal (Transaldolase); ANH99109.1 (Type I glyceraldehyde-3-phosphate dehydrogenase); ANH99604.1 (Keto-deoxy-phosphogluconate aldolase); pgl (6-phosphogluconolactonase); zwf-2 (Glucose-6-phosphate dehydrogenase); ANH99607.1 (Transcriptional regulator HexR); glk (Glucokinase); edd (Phosphogluconate dehydratase); gap (Type I glyceraldehyde-3-phosphate dehydrogenase); ANH99815.1 (Glucose dehydrogenase); pgi (Glucose-6-phosphate isomerase); ANI00331.1 (Ribulose-phosphate 3-epimerase); fba (Fructose-1,6-bisphosphate aldolase); pgk (Phosphoglycerate kinase); GapA (Erythrose-4-phosphate dehydrogenase); ANI00466.1 (Transketolase); rpiA (Ribose 5-phosphate isomerase A)
Glycolysis, and Pentose phosphate pathway: gpmI (Phosphoglycerate mutase (2,3-diphosphoglycerate-independent)); tpiA (Triose-phosphate isomerase); eno (Phosphopyruvate hydratase); ANH97323.1 (Pyruvate kinase); ANH97324.1 (Hydroxypyruvate reductase); ANH98079.1 (Aldehyde dehydrogenase); ANH98332.1 (Phosphoglucomutase, alpha-D-glucose phosphate-specific); tal (Transaldolase); ANH99109.1 (Type I glyceraldehyde-3-phosphate dehydrogenase); gap (Type I glyceraldehyde-3-phosphate dehydrogenase); ANH99815.1 (Glucose dehydrogenase); pgi (Glucose-6-phosphate isomerase); ANI00331.1 (Ribulose-phosphate 3-epimerase); fba (Fructose-1,6-bisphosphate aldolase); pgk (Phosphoglycerate kinase); GapA (Erythrose-4-phosphate dehydrogenase); ANI00466.1 (Transketolase); rpiA (Ribose 5-phosphate isomerase A)
Glycolysis, and Glyceraldehyde 3-phosphate dehydrogenase, C-terminal domain: gpmI (Phosphoglycerate mutase (2,3-diphosphoglycerate-independent)); tpiA (Triose-phosphate isomerase); eno (Phosphopyruvate hydratase); ANH97323.1 (Pyruvate kinase); ANH97324.1 (Hydroxypyruvate reductase); ANH98079.1 (Aldehyde dehydrogenase); ANH99109.1 (Type I glyceraldehyde-3-phosphate dehydrogenase); gap (Type I glyceraldehyde-3-phosphate dehydrogenase); fba (Fructose-1,6-bisphosphate aldolase); pgk (Phosphoglycerate kinase)
Glyceraldehyde 3-phosphate dehydrogenase, C-terminal domain, and Glycolysis: tpiA (Triose-phosphate isomerase); ANH99109.1 (Type I glyceraldehyde-3-phosphate dehydrogenase); gap (Type I glyceraldehyde-3-phosphate dehydrogenase); fba (Fructose-1,6-bisphosphate aldolase); pgk (Phosphoglycerate kinase)
Pentose-phosphate shunt, non-oxidative branch, and Transketolase or transaldolase activity: tal (Transaldolase); ANI00331.1 (Ribulose-phosphate 3-epimerase); GapA (Erythrose-4-phosphate dehydrogenase); ANI00466.1 (Transketolase); rpiA (Ribose 5-phosphate isomerase A)
Pentose-phosphate shunt, oxidative branch, and KDPG and KHG aldolase: ANH99604.1 (Keto-deoxy-phosphogluconate aldolase); pgl (6-phosphogluconolactonase); zwf-2 (Glucose-6-phosphate dehydrogenase); glk (Glucokinase); edd (Phosphogluconate dehydratase)
Amino sugar and nucleotide sugar metabolism, and Phosphomannomutase activity: glmM (Phosphoglucosamine mutase); ANH96720.1 (Mannose-1-phosphate guanylyltransferase/mannose-6-phosphate isomerase); ANH96774.1 (Iron dicitrate transport regulator FecR); ANH96775.1 (N-acetylglucosamine-6-phosphate deacetylase); ANH96776.1 (GntR family transcriptional regulator); galU (UTP--glucose-1-phosphate uridylyltransferase); galU-2 (UTP--glucose-1-phosphate uridylyltransferase); ANH99080.1 (Mannose-1-phosphate guanylyltransferase); prs (Ribose-phosphate pyrophosphokinase); ANI00726.1 (Phosphoglucomutase); glmS (Glutamine--fructose-6-phosphate aminotransferase); glmU (UDP-N-acetylglucosamine diphosphorylase/glucosamine-1-phosphate N-acet)
